Hexose metabolism in Blautia obeum

Class: Carbohydrate metabolism. Proteins placed by automatic annotation (unreviewed entries).

Member: aldose 1-epimerase (EC 5.1.3.3). Genes: mro (ROSSTS7063_03011, A0A564UJL2)
  alpha-D-glucose = beta-D-glucose [RHEA:10264]
